MapMan bin: Protein biosynthesis > ribosome biogenesis > large ribosomal subunit (LSU) > LSU processome > pre-60S ribosomal subunit nuclear assembly > PES-BOP1-WDR12 (PeBoW) complex
Species: Solanum lycopersicum
Database: MapMan bin assignment (PLAZA 5.0)
Identifier: 17.1.2.2.1.10
Parent bin: Protein biosynthesis > ribosome biogenesis > large ribosomal subunit (LSU) > LSU processome > pre-60S ribosomal subunit nuclear assembly
Child terms with annotated genes: Protein biosynthesis > ribosome biogenesis > large ribosomal subunit (LSU) > LSU processome > pre-60S ribosomal subunit nuclear assembly > PES-BOP1-WDR12 (PeBoW) complex > component PES (1); Protein biosynthesis > ribosome biogenesis > large ribosomal subunit (LSU) > LSU processome > pre-60S ribosomal subunit nuclear assembly > PES-BOP1-WDR12 (PeBoW) complex > component BOP1 (1); Protein biosynthesis > ribosome biogenesis > large ribosomal subunit (LSU) > LSU processome > pre-60S ribosomal subunit nuclear assembly > PES-BOP1-WDR12 (PeBoW) complex > component WDR12 (2)

Protein biosynthesis > ribosome biogenesis > large ribosomal subunit (LSU) > LSU processome > pre-60S ribosomal subunit nuclear assembly > PES-BOP1-WDR12 (PeBoW) complex > component PES (1):
- LOC101257580 (pescadillo homolog)

Protein biosynthesis > ribosome biogenesis > large ribosomal subunit (LSU) > LSU processome > pre-60S ribosomal subunit nuclear assembly > PES-BOP1-WDR12 (PeBoW) complex > component BOP1 (1):
- Solyc01g103720.4

Protein biosynthesis > ribosome biogenesis > large ribosomal subunit (LSU) > LSU processome > pre-60S ribosomal subunit nuclear assembly > PES-BOP1-WDR12 (PeBoW) complex > component WDR12 (2):
- LOC101261678 (ribosome biogenesis protein WDR12 homolog)
- Solyc01g111030.2
